Organism: Petunia axillaris
Source: MapMan bin assignment (PLAZA 5.0)

Subgroup 1 (2):
Peaxi162Scf00207g00138, Peaxi162Scf00038g00172

MapMan bin: Protein modification > lipidation > N-terminal myristoylation
Identifier: 18.3.1
Parent bin: Protein modification > lipidation
Child terms with annotated genes: Protein modification > lipidation > N-terminal myristoylation > N-myristoyltransferase (2)
